Organism: Homo sapiens
Evidence: text mining, prediction, high-throughput screens or automatic expansion of pathway diagrams; not curated as such by hand

Text-mined or predicted regulation:
1. Transcription factors without a cited paper, each regulates transcription of [this gene product]: E2F4, EGR1 [PAZAR, DoRothEA confidence D]; NR1H3, ZNF274 [ReMap, DoRothEA confidence D]; SETDB1 [ENCODE-proximal, ReMap, DoRothEA confidence D]

Target: ZFP69
Identifier: Q49AA0
Protein name: Zinc finger protein 69 homolog